Organism: Duffyella gerundensis. Proteins placed by automatic annotation (unreviewed entries).

Sub-pathway: GMP from guanine
Step 1 of 1: hypoxanthine phosphoribosyltransferase (EC 2.4.2.8); xanthine phosphoribosyltransferase (EC 2.4.2.22). Genes: gpt (EM595_0882, A0A0U5KYN3)
  GMP + diphosphate = guanine + 5-phospho-alpha-D-ribose 1-diphosphate [RHEA:25424]
  IMP + diphosphate = hypoxanthine + 5-phospho-alpha-D-ribose 1-diphosphate [RHEA:17973]
  XMP + diphosphate = xanthine + 5-phospho-alpha-D-ribose 1-diphosphate [RHEA:10800]

Not placed at a step:
Member: inosine kinase (EC 2.7.1.73). Genes: gsk (EM595_1017, A0A0U5L2H5)
  inosine + ATP = IMP + ADP + H(+) [RHEA:21140]
  guanosine + ATP = GMP + ADP + H(+) [RHEA:27710]

Pathway: GMP biosynthesis via salvage pathway (purine metabolism) in Duffyella gerundensis.
